# Glycerophospholipid metabolism - Borrelia finlandensis
KEGG pathway bff00564
Organism: Borrelia finlandensis (Prokaryotes > Bacteria > Spirochaetota > Borreliella)
Projected from a reference pathway through KEGG orthologs, so not all of it need apply to this organism.
Class: Metabolism > Lipid metabolism

## Reactions
Phosphatidate => CDP-diacylglycerol. CTP + Phosphatidate <=> Diphosphate + CDP-diacylglycerol (R01799, EC 2.7.7.41). Catalysed by phosphatidate cytidylyltransferase: QIA19_01120.
sn-Glycerol 3-phosphate <=> Glycerone phosphate. sn-Glycerol 3-phosphate + NAD+ <=> Glycerone phosphate + NADH + H+ (R00842, EC 1.1.1.94). Catalysed by glycerol-3-phosphate dehydrogenase (NAD(P)+): QIA19_02335.
1-Acyl-sn-glycerol 3-phosphate => Phosphatidate. Phosphatidate + CoA <=> 1-Acyl-sn-glycerol 3-phosphate + Acyl-CoA (R02241, EC 2.3.1.51). Catalysed by 1-acyl-sn-glycerol-3-phosphate acyltransferase: QIA19_00720.
sn-Glycerol 3-phosphate <=> Glycerone phosphate. sn-Glycerol 3-phosphate + NADP+ <=> Glycerone phosphate + NADPH + H+ (R00844, EC 1.1.1.94). Catalysed by glycerol-3-phosphate dehydrogenase (NAD(P)+): QIA19_02335.
sn-Glycerol 3-phosphate <=> Glycerone phosphate. sn-Glycerol 3-phosphate + FAD <=> Glycerone phosphate + FADH2 (R00848, EC 1.1.5.3). Catalysed by glycerol-3-phosphate dehydrogenase: QIA19_01735.
sn-Glycerol 3-phosphate => 1-Acyl-sn-glycerol 3-phosphate. sn-Glycerol 3-phosphate + Acyl-CoA <=> 1-Acyl-sn-glycerol 3-phosphate + CoA (R00851, EC 2.3.1.15). Catalysed by glycerol-3-phosphate O-acyltransferase: QIA19_02145.
CDP-diacylglycerol => Phosphatidylglycerophosphate. CDP-diacylglycerol + sn-Glycerol 3-phosphate <=> CMP + Phosphatidylglycerophosphate (R01801, EC 2.7.8.5). Catalysed by CDP-diacylglycerol---glycerol-3-phosphate 3-phosphatidyltransferase: pgsA (QIA19_04170).
CDP-diacylglycerol => Phosphatidylcholine. CDP-diacylglycerol + Choline <=> CMP + Phosphatidylcholine (R05794, EC 2.7.8.24). Catalysed by phosphatidylcholine synthase: pcsA (QIA19_01765).
